Methane metabolism - Pseudomonas solani Sm006
KEGG pathway psoa00680
Organism: Pseudomonas solani Sm006 (Prokaryotes > Bacteria > other Gammaproteobacteria > Pseudomonas)
Genes are placed on KEGG's reference pathway by orthology. The organism may not use every step.
Class: Metabolism > Energy metabolism

Methane is metabolized principally by methanotrophs and methanogens in the global carbon cycle. Methanotrophs consume methane as the only source of carbon, while methanogens produce methane as a metabolic byproduct. Methylotrophs, which are microorganisms that can obtain energy for growth by oxidizing one-carbon compounds, such as methanol and methane, are situated between methanotrophs and methanogens. Methanogens can obtain energy for growth by converting a limited number of substrates to methane under anaerobic conditions. Three types of methanogenic pathways are known: CO2 to methane, methanol to methane, and acetate to methane. Methanogens use 2-mercaptoethanesulfonate (CoM; coenzyme M) as the terminal methyl carrier in methanogenesis and have four enzymes for CoM biosynthesis. Coenzyme B-Coenzyme M heterodisulfide reductase (Hdr), requiring for the final reaction steps of methanogenic pathway, is divided into two types: cytoplasmic HdrABC in most methanogens and membrane-bound HdrED in Methanosarcina species. In methanotrophs and methyltrophs methane is oxidized to form formaldehyde, which is at the diverging point for further oxidation to CO2 for energy source and assimilation for biosynthesis. There are three pathways that convert formaldehyde to C2 or C3 compounds: serine pathway, ribulose monophosphate pathway, and xylulose monophosphate pathway. The first two pathways are found in prokaryotes and the third is found in yeast. As a special case of methylotrophs, various amines can be used as carbon sources in trimethylamine metabolism.

[Serine biosynthesis, glycerate-3P => serine (module M00020, complete in this genome)]
Step 1: 3-Phospho-D-glycerate => 3-Phosphonooxypyruvate. 3-Phospho-D-glycerate + NAD+ <=> 3-Phosphonooxypyruvate + NADH + H+ (R01513, EC 1.1.1.95). Catalysed by D-3-phosphoglycerate dehydrogenase / 2-oxoglutarate reductase: serA (PSm6_23510).
Step 2: 3-Phosphonooxypyruvate => O-Phospho-L-serine. O-Phospho-L-serine + 2-Oxoglutarate <=> 3-Phosphonooxypyruvate + L-Glutamate (R04173, EC 2.6.1.52). Catalysed by phosphoserine aminotransferase: serC (PSm6_37330).
Step 3: O-Phospho-L-serine => L-Serine. O-Phospho-L-serine + H2O <=> L-Serine + Orthophosphate (R00582, EC 3.1.3.3). Catalysed by phosphoserine phosphatase: PSm6_14770; phosphoserine / homoserine phosphotransferase: thrH (PSm6_40290).

[Formaldehyde assimilation, serine pathway (module M00346, partly present)]
Step 1: Glycine => L-Serine. 5,10-Methylenetetrahydrofolate + Glycine + H2O <=> Tetrahydrofolate + L-Serine (R00945, EC 2.1.2.1). Catalysed by glycine hydroxymethyltransferase: glyA1_1 (PSm6_25370), glyA2 (PSm6_30690), glyA1_2 (PSm6_34860).
Step 2: L-Serine => Hydroxypyruvate. Reaction R00588. No gene is listed for this step.
Step 3: Hydroxypyruvate => D-Glycerate. D-Glycerate + NAD+ <=> Hydroxypyruvate + NADH + H+ (R01388, EC 1.1.1.29). Catalysed by glycerate dehydrogenase: hprA (PSm6_10980).
Step 4: D-Glycerate => 2-Phospho-D-glycerate. D-Glycerate + ATP <=> 2-Phospho-D-glycerate + ADP (R08572, EC 2.7.1.165). Catalysed by glycerate 2-kinase: PSm6_42810.
Step 5: 2-Phospho-D-glycerate <=> Phosphoenolpyruvate. 2-Phospho-D-glycerate <=> Phosphoenolpyruvate + H2O (R00658, EC 4.2.1.11). Catalysed by enolase 1/2/3: eno (PSm6_07270).
Step 6: Phosphoenolpyruvate => Oxaloacetate. Orthophosphate + Oxaloacetate <=> H2O + Phosphoenolpyruvate + CO2 (R00345, EC 4.1.1.31). Catalysed by phosphoenolpyruvate carboxylase: ppc (PSm6_07890).
Step 7: Oxaloacetate => (S)-Malate. Reaction R00342. No gene is listed for this step.
Step 8: (S)-Malate => L-Malyl-CoA. Reaction R01256. No gene is listed for this step.
Step 9: L-Malyl-CoA => Glyoxylate. Reaction R00473. No gene is listed for this step.
Step 10: Glyoxylate => Glycine. Reaction R00588. No gene is listed for this step.

[Formaldehyde assimilation, xylulose monophosphate pathway (module M00344, partly present)]
Step 1: Formaldehyde => Glycerone. Reaction R01440. No gene is listed for this step.
Step 2: Glycerone => Glycerone phosphate. Reaction R01011. No gene is listed for this step.
Step 3: Glycerone phosphate <=> D-Fructose 1,6-bisphosphate. D-Fructose 1,6-bisphosphate <=> Glycerone phosphate + D-Glyceraldehyde 3-phosphate (R01068, EC 4.1.2.13). Catalysed by fructose-bisphosphate aldolase, class II: fba (PSm6_24830); fructose-bisphosphate aldolase / 2-amino-3,7-dideoxy-D-threo-hept-6-ulosonate synthase: PSm6_31320.
Step 4: D-Fructose 1,6-bisphosphate => D-Fructose 6-phosphate. D-Fructose 1,6-bisphosphate + H2O <=> D-Fructose 6-phosphate + Orthophosphate (R00762, EC 3.1.3.11). Catalysed by fructose-1,6-bisphosphatase I: fbp (PSm6_16280).

[Further reactions]
* Acetate <=> Acetyl phosphate. ATP + Acetate <=> ADP + Acetyl phosphate (R00315, EC 2.7.2.1). Catalysed by acetate kinase: PSm6_10770.
* Acetyl phosphate <=> Acetyl-CoA. Acetyl-CoA + Orthophosphate <=> CoA + Acetyl phosphate (R00230, EC 2.3.1.8). Catalysed by phosphate acetyltransferase: pta (PSm6_10780).
* Acetate <=> Acetyl-CoA. ATP + Acetate + CoA <=> AMP + Diphosphate + Acetyl-CoA (R00235, EC 6.2.1.1). Catalysed by acetyl-CoA synthetase: acsA1 (PSm6_03730), acsA2 (PSm6_12490), PSm6_53580.
* L-Serine => 5,10-Methylenetetrahydromethanopterin. L-Serine + 5,6,7,8-Tetrahydromethanopterin <=> 5,10-Methylenetetrahydromethanopterin + Glycine + H2O (R09099, EC 2.1.2.1). Catalysed by glycine hydroxymethyltransferase: glyA1_1, glyA2, glyA1_2.
* 2-Phospho-D-glycerate <=> 3-Phospho-D-glycerate (R01518, EC 5.4.2.12). Catalysed by 2,3-bisphosphoglycerate-independent phosphoglycerate mutase: gpmI (PSm6_16570).
* Pyruvate => Phosphoenolpyruvate. ATP + Pyruvate + H2O <=> AMP + Phosphoenolpyruvate + Orthophosphate (R00199, EC 2.7.9.2). Catalysed by pyruvate, water dikinase: ppsA (PSm6_40470).
* Methylamine => Formaldehyde. Methylamine + H2O + 2 Amicyanin <=> Formaldehyde + Ammonia + 2 Reduced amicyanin + 2 H+ (R00606, EC 1.4.9.1). Catalysed by quinohemoprotein amine dehydrogenase: PSm6_45540; methylamine dehydrogenase light chain: PSm6_50130; methylamine dehydrogenase heavy chain: PSm6_50160.
* Formaldehyde => Formate. Formaldehyde + NAD+ + H2O <=> Formate + NADH + H+ (R00604, EC 1.2.1.46). Catalysed by glutathione-independent formaldehyde dehydrogenase: PSm6_25440.
* S-(Hydroxymethyl)glutathione => S-Formylglutathione. S-(Hydroxymethyl)glutathione + NAD+ <=> S-Formylglutathione + NADH + H+ (R06983, EC 1.1.1.284). Catalysed by S-(hydroxymethyl)glutathione dehydrogenase / alcohol dehydrogenase: adhC (PSm6_07230).
* S-Formylglutathione => Formate. S-Formylglutathione + H2O <=> Formate + Glutathione (R00527, EC 3.1.2.12). Catalysed by S-formylglutathione hydrolase: PSm6_07220.

[Compounds on the reference map, across all species]
CO2; Pyruvate; Acetyl-CoA; Acetate; Oxaloacetate; Glycine; Glyoxylate; Formate; L-Serine; Formaldehyde; Phosphoenolpyruvate; L-Tyrosine; D-Fructose 6-phosphate; Tetrahydrofolate; Glycerone phosphate; D-Glyceraldehyde 3-phosphate; Methanol; 5,10-Methylenetetrahydrofolate; (S)-Malate; Hydroxypyruvate; Glycerone; 3-Phospho-D-glycerate; D-Ribulose 5-phosphate; Methylamine; Acetyl phosphate; D-Xylulose 5-phosphate; CO; D-Glycerate; 2-Oxoadipate; D-Fructose 1,6-bisphosphate; Tyramine; Dimethylamine; Trimethylamine; Sulfoacetaldehyde; 2-Phospho-D-glycerate; Methanofuran; Coenzyme F420; Formylmethanofuran; O-Phospho-L-serine; S-Formylglutathione; N-Methyl-L-glutamate; Reduced coenzyme F420; Trimethylamine N-oxide; 5,6,7,8-Tetrahydromethanopterin; 5-Formyl-5,6,7,8-tetrahydromethanopterin; Methane; 3-Phosphonooxypyruvate; Coenzyme M; 2-(Methylthio)ethanesulfonate; 5,10-Methenyltetrahydromethanopterin; L-Malyl-CoA; 5,10-Methylenetetrahydromethanopterin; 5-Methyl-5,6,7,8-tetrahydromethanopterin; Coenzyme B; 5-Amino-6-(1-D-ribitylamino)uracil; Coenzyme M 7-mercaptoheptanoylthreonine-phosphate heterodisulfide; 3-Sulfopyruvate; D-arabino-Hex-3-ulose 6-phosphate; (2R)-O-Phospho-3-sulfolactate; (2R)-3-Sulfolactate; S-(Hydroxymethyl)glutathione; (R)-(Homo)2-citrate; 2-Oxopimelate; 2-Oxosuberate; 7-Oxoheptanoic acid; 7-Mercaptoheptanoic acid; 7-Mercaptoheptanoylthreonine; (-)-threo-Iso(homo)2-citrate; (R)-(Homo)3-citrate; (-)-threo-Iso(homo)3-citrate; 5-Methyl-H4SPT; Tetrahydrosarcinapterin; Coenzyme F420-3; Coenzyme F420-1; Coenzyme F420-0; 7,8-Didemethyl-8-hydroxy-5-deazariboflavin; (2S)-Lactyl-2-diphospho-5'-guanosine; (2S)-2-Phospholactate; cis-(Homo)2-aconitate; cis-(Homo)3-aconitate; gamma-Glutamyltyramine; (5-Formylfuran-3-yl)methyl phosphate; [5-(Aminomethyl)furan-3-yl]methyl phosphate; [5-(Aminomethyl)furan-3-yl]methyl diphosphate; (4-{4-[2-(gamma-L-Glutamylamino)ethyl]phenoxymethyl}furan-2-yl)methanamine; 5-Amino-5-(4-hydroxybenzyl)-6-(D-ribitylimino)-5,6-dihydrouracil; Dehydro coenzyme F420-0; Enolpyruvoyl-2-diphospho-5'-guanosine

[Modules complete in this genome]
* Serine biosynthesis, glycerate-3P => serine (M00020)

[Related pathways]
* Glycolysis / Gluconeogenesis; Pentose phosphate pathway; Glycine, serine and threonine metabolism; Lysine biosynthesis; Glyoxylate and dicarboxylate metabolism; Other carbon fixation pathways; Riboflavin metabolism; Folate biosynthesis; Nitrogen metabolism; Sulfur metabolism
